Organism: Aquilegia oxysepala
Source: MapMan bin assignment (PLAZA 5.0)

Genes assigned to this bin (1):
- Aqoxy2G01584

MapMan bin: Enzyme classification > EC_6 ligases > EC_6.1 ligase forming carbon-oxygen bond
Identifier: 50.6.1
Parent bin: Enzyme classification > EC_6 ligases
